Pathway: Acarbose and validamycin biosynthesis - Campylobacter iguaniorum
KEGG pathway caj00525
Organism: Campylobacter iguaniorum (Prokaryotes > Bacteria > Campylobacterota > Campylobacter)
Genes are placed on KEGG's reference pathway by orthology. The organism may not use every step.
Class: Metabolism > Biosynthesis of other secondary metabolites

Reactions
- D-Glucose 1-phosphate => dTDP-glucose. dTTP + D-Glucose 1-phosphate <=> Diphosphate + dTDP-glucose (R02328, EC 2.7.7.24). Catalysed by glucose-1-phosphate thymidylyltransferase: CIG1485E_0147.
- dTDP-glucose => dTDP-4-oxo-6-deoxy-D-glucose. dTDP-glucose <=> dTDP-4-oxo-6-deoxy-D-glucose + H2O (R06513, EC 4.2.1.46). Catalysed by dTDP-glucose 4,6-dehydratase: CIG1485E_0148.
